Organism: Callithrix jacchus

Receptors in cell-cell communication lists:
GFRAL: listed by ConnectomeDB2025; inferred from the human pair; PMID 28846097, 28846098, 28846099, 28953886
RET: listed by ConnectomeDB2025; inferred from the human pair; PMID 28846099

Ligand: GDF15